Poly-(R)-3-hydroxybutanoate biosynthesis in Caryophanon tenue

Class: Biopolymer metabolism. Proteins placed by automatic annotation (unreviewed entries).

Other members. Genes: A6M13_11555 (A0A1C0YIW6)
